Coenzyme metabolism > iron-sulfur cluster assembly machinery > cytosolic CIA system > transfer phase > carrier protein (CIA2/AE7)
Davidia involucrata, MapMan bin assignment (PLAZA 5.0)

Identifier: 7.11.3.2.2
Parent bin: Coenzyme metabolism > iron-sulfur cluster assembly machinery > cytosolic CIA system > transfer phase

Genes assigned to this bin (3):
- Dinv06919
- Dinv29016
- Dinv39985
